Organism: Acetobacterium woodii DSM 1030, genome GCF_000247605.1 (Clostridia); 7 of 9 orthologous groups of one pathway present.

- FolE, GTP cyclohydrolase I (COG0302; EC 3.5.4.16): AWO_RS05565 (WP_014355482.1, 186 aa)
- NIF3, GTP cyclohydrolase II (COG0327; EC 3.5.4.16): AWO_RS12495 (WP_014356786.1, 372 aa)
- PhoA, Alkaline phosphatase (COG1785; EC 3.1.3.1): AWO_RS03565 (WP_052307053.1, 613 aa)
- FolB, Dihydroneopterin aldolase (COG1539; EC 4.1.2.25): AWO_RS05550 (WP_014355479.1, 272 aa)
- FolK, 7,8-dihydro-6-hydroxymethylpterin-pyrophosphokinase (COG0801; EC 2.7.6.3): AWO_RS05550 (WP_014355479.1, 272 aa)
- FolP, Dihydropteroate synthase (COG0294; EC 2.5.1.15): AWO_RS05555 (WP_014355480.1, 275 aa)
- FolC, Folylpolyglutamate synthase/Dihydrofolate synthase (COG0285; EC 6.3.2.12;EC 6.3.2.17): AWO_RS15285 (WP_014357309.1, 433 aa)
Not found in this genome: FolE2 (COG1469), FolA (COG0262)

Pathway or system: Folate biosynthesis.
